Pathway: Benzoate degradation - Luteolibacter ambystomatis
KEGG pathway lamb00362
Organism: Luteolibacter ambystomatis (Prokaryotes > Bacteria > Verrucomicrobiota > Luteolibacter)
Projected from a reference pathway through KEGG orthologs, so not all of it need apply to this organism.
Class: Metabolism > Xenobiotics biodegradation and metabolism

[Reactions]
3-Oxoadipyl-CoA => Succinyl-CoA + Acetyl-CoA. Succinyl-CoA + Acetyl-CoA <=> CoA + 3-Oxoadipyl-CoA (R00829, EC 2.3.1.16). Catalysed by acetyl-CoA acyltransferase: KBB96_12875.
3,4-Dihydroxybenzoate => 3-Carboxy-cis,cis-muconate. 3,4-Dihydroxybenzoate + Oxygen <=> 3-Carboxy-cis,cis-muconate (R01631, EC 1.13.11.3). Catalysed by protocatechuate 3,4-dioxygenase, beta subunit: KBB96_06300, KBB96_08495, KBB96_08500.
3-Hydroxypimeloyl-CoA => 3-Oxopimeloyl-CoA. 3-Hydroxypimeloyl-CoA + NAD+ <=> 3-Oxopimeloyl-CoA + NADH + H+ (R05305, EC 1.1.1.35). Catalysed by 3-hydroxyacyl-CoA dehydrogenase / enoyl-CoA hydratase / 3-hydroxybutyryl-CoA epimerase: KBB96_12880.
3-Oxopimeloyl-CoA => Glutaryl-CoA. 3-Oxopimeloyl-CoA + CoA <=> Glutaryl-CoA + Acetyl-CoA (R05586, EC 2.3.1.16). Catalysed by acetyl-CoA acyltransferase: KBB96_12875.
Crotonoyl-CoA => (S)-3-Hydroxybutanoyl-CoA. (S)-3-Hydroxybutanoyl-CoA <=> Crotonoyl-CoA + H2O (R03026, EC 4.2.1.17). Catalysed by 3-hydroxyacyl-CoA dehydrogenase / enoyl-CoA hydratase / 3-hydroxybutyryl-CoA epimerase: KBB96_12880.
Acetoacetyl-CoA => Acetyl-CoA. 2 Acetyl-CoA <=> CoA + Acetoacetyl-CoA (R00238, EC 2.3.1.16). Catalysed by acetyl-CoA acyltransferase: KBB96_12875.
